One subsystem of EMBL GEMs Brevinema andersonii ATCC 43811, a genome-scale metabolic model of Brevinema andersonii ATCC 43811: 3 reactions and 1 gene.
The model file names no subsystems; reactions are grouped by the subsystem or pathway that their identifiers have in BiGG, VMH, KEGG or MetaCyc, so a group may be only a fragment of its pathway.

1. HSDx, EC 1.1.1.3
   L-Homoserine + NAD+ <=> L-Aspartate 4-semialdehyde + H+ + NADH  (cytosol)

2. L-allo-Threonine Aldolase, EC 4.1.2.5
   L-Allo-threonine => Acetaldehyde + Glycine  (cytosol)
   Genes: WP_092318894.1

3. Threonine aldolase, EC 4.1.2.5
   L-Threonine => Acetaldehyde + Glycine  (cytosol)
   Genes: WP_092318894.1

Subsystem: Glycine, serine, alanine, and threonine metabolism